Formaldehyde degradation in Paroceanicella profunda

Class: One-carbon metabolism. Proteins placed by automatic annotation (unreviewed entries).

Sub-pathway: formate from formaldehyde (glutathione route)
Step 1 of 3: S-(hydroxymethyl)glutathione synthase (EC 4.4.1.22). Genes: gfa (FDP22_18560, A0A5B8FJ03)
  S-(hydroxymethyl)glutathione = glutathione + formaldehyde [RHEA:22488]
